Organism: Streptomyces bingchenggensis BCW-1. Proteins placed by automatic annotation (unreviewed entries).

Sub-pathway: protein N(6)-(lipoyl)lysine from octanoyl-[acyl-carrier-protein]
Step 1 of 2: lipoyl(octanoyl) transferase (EC 2.3.1.181). Genes: lipB (SBI_07778, D7CD51)
  octanoyl-[ACP] + L-lysyl-[protein] = N(6)-octanoyl-L-lysyl-[protein] + holo-[ACP] + H(+) [RHEA:17665]
Step 2 of 2: lipoyl synthase (EC 2.8.1.8). Genes: lipA (SBI_07777, D7CD50)
  [[Fe-S] cluster scaffold protein carrying a second [4Fe-4S](2+) cluster] + N(6)-octanoyl-L-lysyl-[protein] + 2 oxidized [2Fe-2S]-[ferredoxin] + 2 S-adenosyl-L-methionine + 4 H(+) = [[Fe-S] cluster scaffold protein] + N(6)-[(R)-dihydrolipoyl]-L-lysyl-[protein] + 4 Fe(3+) + 2 hydrogen sulfide + 2 5'-deoxyadenosine + 2 L-methionine + 2 reduced [2Fe-2S]-[ferredoxin] [RHEA:16585]

Pathway: protein lipoylation via endogenous pathway (protein modification) in Streptomyces bingchenggensis BCW-1.
